Target: A6JNG0
Organism: Rattus norvegicus (translated from human by orthology)
Evidence: text mining, prediction, high-throughput screens or automatic expansion of pathway diagrams; not curated as such by hand
Identifier: A6JNG0

Text-mined or predicted regulation:
- Transcription factors without a cited paper, each regulates transcription of A6JNG0: A0A8I5ZMQ8, Gata2 [PAZAR, DoRothEA confidence D]